RNA processing > RNA 3'-end processing > snRNA maturation > DSP snRNA processing complex
Zea mays, MapMan bin assignment (PLAZA 5.0)

Identifier: 16.3.2.1
Parent bin: RNA processing > RNA 3'-end processing > snRNA maturation
Child terms with annotated genes: RNA processing > RNA 3'-end processing > snRNA maturation > DSP snRNA processing complex > component DSP1 (1); RNA processing > RNA 3'-end processing > snRNA maturation > DSP snRNA processing complex > component DSP2 (1); RNA processing > RNA 3'-end processing > snRNA maturation > DSP snRNA processing complex > component DSP3/SIEL (1); RNA processing > RNA 3'-end processing > snRNA maturation > DSP snRNA processing complex > component DSP4 (1); RNA processing > RNA 3'-end processing > snRNA maturation > DSP snRNA processing complex > nuclease component CPSF73-I (2)

RNA processing > RNA 3'-end processing > snRNA maturation > DSP snRNA processing complex > component DSP1 (1):
- LOC100278013 (uncharacterized LOC100278013)

RNA processing > RNA 3'-end processing > snRNA maturation > DSP snRNA processing complex > component DSP2 (1):
LOC103647022

RNA processing > RNA 3'-end processing > snRNA maturation > DSP snRNA processing complex > component DSP3/SIEL (1):
LOC103634479

RNA processing > RNA 3'-end processing > snRNA maturation > DSP snRNA processing complex > component DSP4 (1):
LOC100381696

RNA processing > RNA 3'-end processing > snRNA maturation > DSP snRNA processing complex > nuclease component CPSF73-I (2):
- LOC100279987 (uncharacterized LOC100279987)
- LOC100285156 (cleavage and polyadenylation specificity factor, 73 kDa subunit)
